Organism: Digitaria exilis
Source: MapMan bin assignment (PLAZA 5.0)

Genes assigned to this bin (2):
- Dexi8A01G0011790
- Dexi8B01G0010700

MapMan bin: Lipid metabolism > lipid degradation > triacylglycerol lipase activities > diacyl-/triacylglycerol lipase activities > lipase (ATGL)
Identifier: 5.7.1.2.4
Parent bin: Lipid metabolism > lipid degradation > triacylglycerol lipase activities > diacyl-/triacylglycerol lipase activities
